Protein export - Marnyiella aurantia
KEGG pathway cbau03060
Organism: Marnyiella aurantia (Prokaryotes > Bacteria > Bacteroidota > Marnyiella)
Derived from the reference map by orthology, which does not show that the pathway is active here.
Only part of this genome's gene assignments is listed here.
Class: Genetic Information Processing > Folding, sorting and degradation

The protein export is the active transport of proteins from the cytoplasm to the exterior of the cell, or to the periplasmic compartment in Gram-negative bacteria. The sec dependent pathway is the general protein export system that transports newly synthesized proteins into or across the cell membrane. The translocation channel is formed from a conserved trimeric membrane protein complex, called the Sec61/SecY complex. The twin-arginine translocation (Tat) pathway is another protein transport system that transports folded proteins in bacteria, archaea, and chloroplasts. Many Tat systems comprise three functionally different membrane proteins, TatA, TatB, and TatC, but TatA and TatE seem to have overlapping functions, with TatA having by far the more important role.

Genes
- ffs (H1R16_01245): signal recognition particle 4.5S RNA [K01983]
- secA (H1R16_07205): preprotein translocase subunit SecA [K03070; EC 7.4.2.8]
- secE (H1R16_05760): preprotein translocase subunit SecE [K03073]
- secG (H1R16_09830): preprotein translocase subunit SecG [K03075]
- secY (H1R16_09085): preprotein translocase subunit SecY [K03076]
- lepB (H1R16_05080): signal peptidase I [K03100; EC 3.4.21.89]
- ffh (H1R16_00920): signal recognition particle subunit SRP54 [K03106; EC 3.6.5.4]
- ftsY (H1R16_04820): fused signal recognition particle receptor [K03110]
- tatC (H1R16_11430): sec-independent protein translocase protein TatC [K03118]
- yajC (H1R16_06010): preprotein translocase subunit YajC [K03210]
- yidC (H1R16_05360): YidC/Oxa1 family membrane protein insertase [K03217]
- secD (H1R16_01330): SecD/SecF fusion protein [K12257]
